Fatty acid beta-oxidation in Blastomyces gilchristii SLH14081

Class: Lipid metabolism. Proteins placed by automatic annotation (unreviewed entries).

Member: enoyl-CoA hydratase 2 (EC 4.2.1.119); (3R)-hydroxyacyl-CoA dehydrogenase (EC 1.1.1.n12). Genes: BDBG_07137 (A0A179UWU9)
  a (3R)-3-hydroxyacyl-CoA = a (2E)-enoyl-CoA + H2O [RHEA:26526]
  a (3R)-3-hydroxyacyl-CoA + NAD(+) = a 3-oxoacyl-CoA + NADH + H(+) [RHEA:32711]
Other members. Genes: BDBG_05192 (A0A179UQT4)
